Vesicle trafficking > exocytic trafficking > Exocyst complex > component SEC6
Daucus carota, MapMan bin assignment (PLAZA 5.0)

Identifier: 22.5.1.4
Parent bin: Vesicle trafficking > exocytic trafficking > Exocyst complex

Genes assigned to this bin (2):
- DCAR_013169
- DCAR_009600
